Spermidine biosynthesis in Patulibacter medicamentivorans

Class: Amine and polyamine biosynthesis. Proteins placed by automatic annotation (unreviewed entries).

Sub-pathway: spermidine from putrescine
Step 1 of 1: spermidine synthase (EC 2.5.1.16). Genes: speE (PAI11_40710, H0EB44)
  S-adenosyl 3-(methylsulfanyl)propylamine + putrescine = S-methyl-5'-thioadenosine + spermidine + H(+) [RHEA:12721]
